Lysosome - Fusarium poae
KEGG pathway fpoa04142
Organism: Fusarium poae (Eukaryotes > Fungi > Ascomycetes > Sordariomycetes)
The steps and any description are KEGG's general ones. This genome's genes are matched to them by orthology.
Class: Cellular Processes > Transport and catabolism

## Genes
FPOAC1_000863: hypothetical protein [K02154]
VMA6 (FPOAC1_009641): H(+)-transporting V0 sector ATPase subunit d [K02146]
FPOAC1_001237: hypothetical protein [K02144]
VMA3 (FPOAC1_003082): H(+)-transporting V0 sector ATPase subunit c [K02155]
VMA11 (FPOAC1_004692): v-type proton ATPase 16 kDa proteolipid subunit 2 [K02155]
FPOAC1_008197: hypothetical protein [K02155]
VMA16 (FPOAC1_008384): H(+)-transporting V0 sector ATPase subunit c'' [K03661]
FPOAC1_009434: hypothetical protein [K24155]
FPOAC1_005860: hypothetical protein [K13289; EC 3.4.16.5]
FPOAC1_006180: hypothetical protein [K13289; EC 3.4.16.5]
FPOAC1_010645: hypothetical protein [K13289; EC 3.4.16.5]
FPOAC1_012678: hypothetical protein [K01379; EC 3.4.23.5]
FPOAC1_003551: hypothetical protein [K01279; EC 3.4.14.9]
FPOAC1_005429: hypothetical protein [K01279; EC 3.4.14.9]
FPOAC1_011381: hypothetical protein [K01195; EC 3.2.1.31]
FPOAC1_007417: hypothetical protein [K01206; EC 3.2.1.51]
FPOAC1_001380: hypothetical protein [K12373; EC 3.2.1.52]
FPOAC1_003832: hypothetical protein [K12373; EC 3.2.1.52]
FPOAC1_009699: hypothetical protein [K12373; EC 3.2.1.52]
MAN9 (FPOAC1_000851): Beta-mannosidase B [K01192; EC 3.2.1.25]
FPOAC1_007678: hypothetical protein [K01192; EC 3.2.1.25]
FPOAC1_009779: hypothetical protein [K01192; EC 3.2.1.25]
FPOAC1_009868: hypothetical protein [K01132; EC 3.1.6.4]
FPOAC1_004690: hypothetical protein [K01052; EC 3.1.1.13]
FPOAC1_010758: hypothetical protein [K12350; EC 3.1.4.12]
FPOAC1_002380: hypothetical protein [K01444; EC 3.5.1.26]
FPOAC1_007867: hypothetical protein [K01074; EC 3.1.2.22]
FPOAC1_012442: hypothetical protein [K12385]
FPOAC1_010900: hypothetical protein [K12386]
FPOAC1_000270: hypothetical protein [K12389]
BTN1 (FPOAC1_003453): battenin CLN3 protein [K12389]
FPOAC1_010315: hypothetical protein [K10089]
FPOAC1_008047: hypothetical protein [K04646]
FPOAC1_002002: hypothetical protein [K12391]
FPOAC1_009310: hypothetical protein [K12392]
APM1 (FPOAC1_012746): AP-1 complex subunit mu-1-Iike [K12393]
VAS2 (FPOAC1_003119): AP-1 adaptor complex sigma subunit Aps1 [K12394]
FPOAC1_011226: hypothetical protein [K12396]
FPOAC1_008399: hypothetical protein [K12397]
FPOAC1_003039: hypothetical protein [K12398]
FPOAC1_008972: hypothetical protein [K12399]
FPOAC1_009346: hypothetical protein [K12404]
